# Cytoskeleton organisation > cytoskeleton-plasma membrane-cell wall interface > microtubule - plasma membrane linkage regulator (IQD13)

Organism: Pisum sativum
Source: MapMan bin assignment (PLAZA 5.0)

Genes assigned to this bin (1):
- Psat7g119920

Identifier: 20.6.2
Parent bin: Cytoskeleton organisation > cytoskeleton-plasma membrane-cell wall interface
